Reactions with no subsystem in Flavobacterium soli DSM 19725
Subsystem of EMBL GEMs Flavobacterium soli DSM 19725, a genome-scale metabolic model of Flavobacterium soli DSM 19725. It holds 17 reactions and 13 genes.

1. L-alanine dehydrogenase (ALAD_syn), EC 1.4.1.1
   H+ + NADH + Ammonium + Pyruvate -> L-Alanine + H2O + NAD+  (cytosol)
   Genes: WP_026704874.1

2. Biomass reaction (Growth)
   0.000215957 10-Formyltetrahydrofolate + 0.497466 L-Alanine + 0.000215957 S-Adenosyl-L-methionine + 0.286451 L-Arginine + 0.233442 L-Asparagine + 0.233442 L-Aspartate + 52.4155 ATP + 0.00504062 Calcium + 0.00504062 Chloride + 0.000557809 CoA + 9.68419e-05 Co2+ + 0.129292 CTP + 0.000686609 Cu2+ + 0.0886878 L-Cysteine + 0.0253397 DATP + 0.0261638 DCTP + 0.0261638 DGTP + 0.0253397 DTTP + 0.000215957 FAD + 0.00650293 Fe2+ + 0.00756142 Fe3+ + 0.254849 L-Glutamine + 0.254849 L-Glutamate + 0.59329 Glycine + 0.208303 GTP + 47.0666 H2O + 0.0917461 L-Histidine + 0.281354 L-Isoleucine + 0.189029 Potassium + 0.436303 L-Leucine + 0.332324 L-Lysine + 0.148832 L-Methionine + 0.00840103 Magnesium + 0.000215957 5,10-Methylenetetrahydrofolate + 0.000669178 Mn2+ + 9.68419e-05 Menaquinol 8 + 0.00177318 NAD+ + 0.000432883 NADP+ + 0.179414 L-Phenylalanine + 0.214074 L-Proline + 0.000215957 Pyridoxal 5'-phosphate + 0.000215957 Riboflavin + 0.208977 L-Serine + 0.004201 Sulfate + 0.000215957 5,6,7,8-Tetrahydrofolate + 0.000215957 Thiamine diphosphate + 0.245675 L-Threonine + 0.0550478 L-Tryptophan + 0.133541 L-Tyrosine + 0.0968419 Undecaprenyl-diphospho-N-acetylmuramoyl-(N-acetylglucosamine)-L-ala-D-glu-meso-2,6-diaminopimeloyl-D-ala-D-ala + 0.139553 UTP + 0.409798 L-Valine + 0.000330231 Zinc -> 52.2462 ADP + 52.2462 H+ + 52.242 Phosphate + 0.749462 Diphosphate  (cytosol)

3. Cysteine transaminase irreversible (CYSTAi), EC 2.6.1.3
   L-Glutamate + Mercaptopyruvate -> 2-Oxoglutarate + L-Cysteine  (cytosol)
   Genes: WP_026706302.1

4. SCYSSL (SCYSSL_1)
   2 Reduced glutathione + S-Sulfo-L-cysteine <-> L-Cysteine + Oxidized glutathione + H+ + Sulfite  (cytosol)

5. O succinylhomoserine lyase  L cysteine (SHSL1_1)
   L-Cysteine + O-Succinyl-L-homoserine -> H+ + Succinate + L Cystathionine  (cytosol)

6. Cystathionine g lyase (CYSTGL_1)
   H2O + L Cystathionine -> 2-Oxobutanoate + L-Cysteine + Ammonium  (cytosol)
   Genes: WP_084625897.1

7. 3 hydroxyacyl CoA dehydratase  3 hydroxydodecanoyl CoA (ECOAH5_2)
   (S)-3-Hydroxydodecanoyl-CoA <-> H2O + Trans Dodec 2 enoyl CoA  (cytosol)
   Genes: WP_026706014.1

8. NAD(P)H-flavin oxidoreductase (FLDO), EC 1.5.1.39
   Reduced FMN + NADP+ -> FMN + H+ + NADPH  (cytosol)

9. Glutathione peroxidase (GTHPe_1)
   Oxidized glutathione + 2 H2O <-> 2 Reduced glutathione + Hydrogen peroxide  (extracellular space)
   Genes: WP_026705832.1

10. 3 hydroxyacyl CoA dehydrogenase  acetoacetyl CoA (HACD1_2)
   Acetoacetyl-CoA + H+ + NADH <-> NAD+ + S 3 Hydroxybutyryl CoA  (cytosol)
   Genes: WP_026705080.1 or WP_026706422.1

11. 3 hydroxyacyl CoA dehydratase  3 hydroxybutanoyl CoA (ECOAH1_2)
   S 3 Hydroxybutyryl CoA <-> Crotonoyl-CoA + H2O  (cytosol)
   Genes: WP_026706014.1

12. Hydroxymethylglutaryl CoA synthase (ir) (HMGCOASi), EC 2.3.3.10
   Acetoacetyl-CoA + Acetyl-CoA + H2O -> CoA + H+ + Hydroxymethylglutaryl CoA  (cytosol)
   Genes: WP_026706028.1

13. Hydroxymethylglutaryl CoA reductase (ir) (HMGCOARi), EC 1.1.1.34
   2 H+ + 2 NADPH + Hydroxymethylglutaryl CoA -> CoA + 2 NADP+ + R Mevalonate  (cytosol)
   Genes: WP_026704518.1

14. IMP cyclohydrolase (ICH), EC 3.5.4.10
   5-Formamido-1-(5-phospho-D-ribosyl)imidazole-4-carboxamide -> H2O + IMP  (cytosol)
   Genes: WP_026704509.1

15. Phosphoglycerate kinase (PGK_1)
   3-Phospho-D-glyceroyl phosphate + ADP <-> 3-Phospho-D-glycerate + ATP  (cytosol)
   Genes: WP_026703832.1

16. Phosphoglycerate mutase (PGM_1), EC 5.4.2.12
   3-Phospho-D-glycerate <-> D-Glycerate 2-phosphate  (cytosol)
   Genes: WP_026704009.1

17. Xylose isomerase (XYLI2i), EC 5.3.1.5
   D-Fructose -> D-Glucose  (cytosol)
   Genes: WP_026704904.1

Genes: WP_026704874.1, WP_026706302.1, WP_084625897.1, WP_026706014.1, WP_026705832.1, WP_026705080.1, WP_026706422.1, WP_026704518.1, WP_026706028.1, WP_026704509.1, WP_026703832.1, WP_026704009.1, WP_026704904.1